Congenital Aural Atresia
Mus musculus, Rat Genome Database disease ontology annotations

Identifier: DOID:9004309
Synonyms: CAA; congenital aural atresia with hyposmia; TSHZ1-RELATED CONDITION
Parent terms: is a Congenital Abnormalities
Evidence codes: ISO sequence orthology

Genes annotated directly (2):
- Fgfr2 (fibroblast growth factor receptor 2): ISO from ClinVar PMID:25741868
- Tshz1 (teashirt zinc finger family member 1): ISO from CTD; ISO from OMIM; ISO from ClinVar PMID:25741868
